Organism: Paraplanobispora takensis. Proteins placed by automatic annotation (unreviewed entries).

Member: cytochrome-c oxidase (EC 7.1.1.9). Genes: ctaD1_1 (Pta02_03720, A0A8J3SPR6), ctaD1_2 (Pta02_39390, A0A8J3WTU8), ctaD1_3 (Pta02_59760, A0A8J3WWN1)
  4 Fe(II)-[cytochrome c] + O2 + 8 H(+)(in) = 4 Fe(III)-[cytochrome c] + 2 H2O + 4 H(+)(out) [RHEA:11436]

Pathway: oxidative phosphorylation (energy metabolism) in Paraplanobispora takensis.
